GART: predicted functional interactions
Reactome functional interaction network. Organism: Homo sapiens.

- GART has a predicted functional interaction (classifier score) with ADSL (0.92), ADSS2 (0.95), ATIC (0.94), GMPS (0.90), MTHFD1 (0.90), PAICS (0.94), PFAS (0.97), PPAT (0.90).